L-histidine biosynthesis in Marinobacterium lutimaris

Class: Amino-acid biosynthesis. Proteins placed by automatic annotation (unreviewed entries).

Sub-pathway: L-histidine from 5-phospho-alpha-D-ribose 1-diphosphate
Step 1 of 9: ATP phosphoribosyltransferase (EC 2.4.2.17). Genes: hisG (SAMN05444390_102289, A0A1H6AZ34)
  1-(5-phospho-beta-D-ribosyl)-ATP + diphosphate = 5-phospho-alpha-D-ribose 1-diphosphate + ATP [RHEA:18473]
Step 2 of 9: phosphoribosyl-ATP diphosphatase (EC 3.6.1.31). Genes: hisE (SAMN05444390_1065, A0A1H6DE31)
  1-(5-phospho-beta-D-ribosyl)-ATP + H2O = 1-(5-phospho-beta-D-ribosyl)-5'-AMP + diphosphate + H(+) [RHEA:22828]
Step 3 of 9: phosphoribosyl-AMP cyclohydrolase (EC 3.5.4.19). Genes: SAMN05444390_1011845 (A0A1H5YPY1)
  1-(5-phospho-beta-D-ribosyl)-5'-AMP + H2O = 1-(5-phospho-beta-D-ribosyl)-5-[(5-phospho-beta-D-ribosylamino)methylideneamino]imidazole-4-carboxamide [RHEA:20049]
Step 3 of 9: phosphoribosyl-AMP cyclohydrolase (EC 3.5.4.19); phosphoribosyl-ATP diphosphatase (EC 3.6.1.31). Genes: hisI (SAMN05444390_1066, A0A1H6DED6)
  1-(5-phospho-beta-D-ribosyl)-5'-AMP + H2O = 1-(5-phospho-beta-D-ribosyl)-5-[(5-phospho-beta-D-ribosylamino)methylideneamino]imidazole-4-carboxamide [RHEA:20049]
  1-(5-phospho-beta-D-ribosyl)-ATP + H2O = 1-(5-phospho-beta-D-ribosyl)-5'-AMP + diphosphate + H(+) [RHEA:22828]
Step 4 of 9: 1-(5-phosphoribosyl)-5-[(5-phosphoribosylamino)methylideneamino]imidazole-4-carboxamide isomerase (EC 5.3.1.16). Genes: hisA (SAMN05444390_10653, A0A1H6DH05)
  1-(5-phospho-beta-D-ribosyl)-5-[(5-phospho-beta-D-ribosylamino)methylideneamino]imidazole-4-carboxamide = 5-[(5-phospho-1-deoxy-D-ribulos-1-ylimino)methylamino]-1-(5-phospho-beta-D-ribosyl)imidazole-4-carboxamide [RHEA:15469]
Step 5 of 9: imidazole glycerol-phosphate synthase (EC 4.3.2.10). Genes: hisF (SAMN05444390_10652, A0A1H6DFB2)
  5-[(5-phospho-1-deoxy-D-ribulos-1-ylimino)methylamino]-1-(5-phospho-beta-D-ribosyl)imidazole-4-carboxamide + L-glutamine = D-erythro-1-(imidazol-4-yl)glycerol 3-phosphate + 5-amino-1-(5-phospho-beta-D-ribosyl)imidazole-4-carboxamide + L-glutamate + H(+) [RHEA:24793]
Step 5 of 9: imidazole glycerol-phosphate synthase (EC 4.3.2.10); glutaminase (EC 3.5.1.2). Genes: hisH (SAMN05444390_10654, A0A1H6DFC3)
  5-[(5-phospho-1-deoxy-D-ribulos-1-ylimino)methylamino]-1-(5-phospho-beta-D-ribosyl)imidazole-4-carboxamide + L-glutamine = D-erythro-1-(imidazol-4-yl)glycerol 3-phosphate + 5-amino-1-(5-phospho-beta-D-ribosyl)imidazole-4-carboxamide + L-glutamate + H(+) [RHEA:24793]
  L-glutamine + H2O = L-glutamate + NH4(+) [RHEA:15889]
Step 6 of 9: imidazoleglycerol-phosphate dehydratase (EC 4.2.1.19). Genes: hisB (SAMN05444390_10655, A0A1H6DH59)
  D-erythro-1-(imidazol-4-yl)glycerol 3-phosphate = 3-(imidazol-4-yl)-2-oxopropyl phosphate + H2O [RHEA:11040]
Step 7 of 9: histidinol-phosphate transaminase (EC 2.6.1.9). Genes: hisC (SAMN05444390_101384, A0A1H5UH54), hisC (SAMN05444390_103424, A0A1H6CEA9)
  L-histidinol phosphate + 2-oxoglutarate = 3-(imidazol-4-yl)-2-oxopropyl phosphate + L-glutamate [RHEA:23744]
Step 8 of 9: histidinol-phosphatase (EC 3.1.3.15). Genes: SAMN05444390_105126 (A0A1H6D7N2)
  L-histidinol phosphate + H2O = L-histidinol + phosphate [RHEA:14465]
Step 9 of 9: histidinol dehydrogenase (EC 1.1.1.23). Genes: hisD (SAMN05444390_102288, A0A1H6AY41)
  L-histidinol + 2 NAD(+) + H2O = L-histidine + 2 NADH + 3 H(+) [RHEA:20641]

Not placed at a step:
Other members. Genes: hisZ (SAMN05444390_107206, A0A1H6DMJ0)
